One subsystem of EMBL GEMs Pseudoruegeria lutimaris DSM 25294, a genome-scale metabolic model of Pseudoruegeria lutimaris DSM 25294: 14 reactions and 1 gene.
The model file names no subsystems; reactions are grouped by the subsystem or pathway that their identifiers have in BiGG, VMH, KEGG or MetaCyc, so a group may be only a fragment of its pathway.

1. DPHAPC100
   Coenzyme A + C10:0-Medium-chain length Polyhydroxyalkanoate. -> (R)-Hydroxydecanoyl-CoA + Medium-chain length Polyhydroxyalkanoate growing.  (cytosol)

2. PHAPC100
   (R)-Hydroxydecanoyl-CoA + Medium-chain length Polyhydroxyalkanoate growing. -> Coenzyme A + C10:0-Medium-chain length Polyhydroxyalkanoate.  (cytosol)
   Genes: WP_093148129.1

3. PHAPC120
   (R)-3-Hydroxydodecanoyl-CoA + Medium-chain length Polyhydroxyalkanoate growing. -> Coenzyme A + C12:0-Medium-chain length Polyhydroxyalkanoate.  (cytosol)
   Genes: WP_093148129.1

4. DPHAPC120
   Coenzyme A + C12:0-Medium-chain length Polyhydroxyalkanoate. -> (R)-3-Hydroxydodecanoyl-CoA + Medium-chain length Polyhydroxyalkanoate growing.  (cytosol)

5. PHAPC121
   (R)-Hydroxydodecanoyl-5-en-CoA + Medium-chain length Polyhydroxyalkanoate growing. -> Coenzyme A + C12:1-Medium-chain length Polyhydroxyalkanoate.  (cytosol)
   Genes: WP_093148129.1

6. DPHAPC121
   Coenzyme A + C12:1-Medium-chain length Polyhydroxyalkanoate. -> (R)-Hydroxydodecanoyl-5-en-CoA + Medium-chain length Polyhydroxyalkanoate growing.  (cytosol)

7. PHAPC140
   (R)-3-hydroxytetradecanoyl-coa + Medium-chain length Polyhydroxyalkanoate growing. -> Coenzyme A + C14:0-Medium-chain length Polyhydroxyalkanoate.  (cytosol)
   Genes: WP_093148129.1

8. DPHAPC140
   Coenzyme A + C14:0-Medium-chain length Polyhydroxyalkanoate. -> (R)-3-hydroxytetradecanoyl-coa + Medium-chain length Polyhydroxyalkanoate growing.  (cytosol)

9. PHAPC141
   (R)-3-hydroxy-cis-myristol-7-eoyl-CoA + Medium-chain length Polyhydroxyalkanoate growing. -> Coenzyme A + C14:1-Medium-chain length Polyhydroxyalkanoate.  (cytosol)
   Genes: WP_093148129.1

10. DPHAPC141
   Coenzyme A + C14:1-Medium-chain length Polyhydroxyalkanoate. -> (R)-3-hydroxy-cis-myristol-7-eoyl-CoA + Medium-chain length Polyhydroxyalkanoate growing.  (cytosol)

11. PHAPC60
   (R)-Hydroxyhexanoyl-CoA + Medium-chain length Polyhydroxyalkanoate growing. -> Coenzyme A + C6:0-Medium-chain length Polyhydroxyalkanoate  (cytosol)
   Genes: WP_093148129.1

12. DPHAPC60
   Coenzyme A + C6:0-Medium-chain length Polyhydroxyalkanoate -> (R)-Hydroxyhexanoyl-CoA + Medium-chain length Polyhydroxyalkanoate growing.  (cytosol)

13. PHAPC80
   (R)-Hydroxyoctanoyl-CoA + Medium-chain length Polyhydroxyalkanoate growing. -> Coenzyme A + C8:0-Medium-chain length Polyhydroxyalkanoate.  (cytosol)
   Genes: WP_093148129.1

14. DPHAPC80
   Coenzyme A + C8:0-Medium-chain length Polyhydroxyalkanoate. -> (R)-Hydroxyoctanoyl-CoA + Medium-chain length Polyhydroxyalkanoate growing.  (cytosol)

Subsystem: PHAs Metabolism